L-serine biosynthesis in Legionella spiritensis

Class: Amino-acid biosynthesis. Proteins placed by automatic annotation (unreviewed entries).

Sub-pathway: L-serine from 3-phospho-D-glycerate
Step 2 of 3: phosphoserine transaminase (EC 2.6.1.52). Genes: serC (Lspi_1481, A0A0W0Z495)
  O-phospho-L-serine + 2-oxoglutarate = 3-phosphooxypyruvate + L-glutamate [RHEA:14329]
  4-(phosphooxy)-L-threonine + 2-oxoglutarate = (R)-3-hydroxy-2-oxo-4-phosphooxybutanoate + L-glutamate [RHEA:16573]
